FMN biosynthesis in Brachybacterium avium

Class: Cofactor biosynthesis. Proteins placed by automatic annotation (unreviewed entries).

Sub-pathway: FMN from riboflavin (ATP route)
Step 1 of 1: riboflavin kinase (EC 2.7.1.26); FAD synthase (EC 2.7.7.2). Genes: CFK39_13165 (A0A220UF69)
  riboflavin + ATP = FMN + ADP + H(+) [RHEA:14357]
  FMN + ATP + H(+) = FAD + diphosphate [RHEA:17237]
